AMP biosynthesis via salvage pathway in Thermosulfidibacter takaii ABI70S6

Class: Purine metabolism. Proteins placed by automatic annotation (unreviewed entries).

Sub-pathway: AMP from ADP
Step 1 of 1: adenylate kinase (EC 2.7.4.3). Genes: adk (TST_1414, A0A0S3QV36)
  AMP + ATP = 2 ADP [RHEA:12973]
